RNA processing > RNA export > TREX/THO ribonucleoparticle (RNP) trafficking complex > THO subcomplex > component THOC1/HPR1
Solanum lycopersicum, MapMan bin assignment (MapMan store resource 539)

Identifier: 16.3.2.1.1
Parent bin: RNA processing > RNA export > TREX/THO ribonucleoparticle (RNP) trafficking complex > THO subcomplex

Genes assigned to this bin (1):
- LOC101245499 (THO complex subunit 1)
